# Bacterial chemotaxis - Clostridium neonatale
KEGG pathway cnn02030
Organism: Clostridium neonatale (Prokaryotes > Bacteria > Clostridia > Clostridium)
Projected from a reference pathway through KEGG orthologs, so not all of it need apply to this organism.
Class: Cellular Processes > Cell motility

Chemotaxis is the process by which cells sense chemical gradients in their environment and then move towards more favorable conditions. In chemotaxis, events at the receptors control autophosphorylation of the CheA histidine kinase, and the phosphohistidine is the substrate for the response regulator CheY, which catalyzes the transfer of the phosphoryl group to a conserved aspartate. The resulting CheY-P can interact with the switch mechanism in the motor. This interaction causes a change in behavior, such as in direction or speed of rotation of flagella.

Interactions and regulation (reference wiring, genes placed by orthology)
- Key: -> activation, -| inhibition, => induced expression, =| repressed expression, --- binding, -+- dissociation, ..> indirect effect, -/- lost interaction, ... state change.
- cheA -> cheY; cheB; CNEO_2260 [cheV] (phosphorylation)
- cheB -> CNEO_0967 [mcp]/CNEO_0993 [mcp]/CNEO_3961 [mcp] (demethylation, inhibition)
- CNEO_0967 [mcp]/CNEO_0993 [mcp]/CNEO_3961 [mcp] -> cheA
- cheY ..> the complex of fliY + fliM + fliG
- cheY -+- cheC
- cheC --- cheD
- cheD -> CNEO_0967 [mcp]/CNEO_0993 [mcp]/CNEO_3961 [mcp]
- the complex of fliY + fliM + fliG ..> motA/CNEO_2487 [motA]
- cherR/cheR -> CNEO_0967 [mcp]/CNEO_0993 [mcp]/CNEO_3961 [mcp] (methylation, inhibition)
- fliY -| cheY (dephosphorylation)
- D-Ribose -> rbsC/rsbB/CNEO_1134 [rbsB]
- D-Galactose -> CNEO_3985 [mglB]
- Dipeptide -> appA

Genes
- cherR (CNEO_3207): Chemotaxis protein methyltransferase [K00575; EC 2.1.1.80]
- cheR (CNEO_3884): Chemotaxis protein methyltransferase [K00575; EC 2.1.1.80]
- fliG (CNEO_3827): flagellar motor switch protein FliG [K02410]
- fliM (CNEO_3879): flagellar motor switch protein FliM [K02416]
- fliY (CNEO_3878): flagellar motor switch protein FliN [K02417]
- motA (CNEO_0672): chemotaxis protein MotA [K02556]
- CNEO_2487: chemotaxis protein MotA [K02556]
- motA (CNEO_3818): chemotaxis protein MotA [K02556]
- CNEO_0967: Putative methyl-accepting chemotaxis protein (MCP) [K03406]
- CNEO_0993: Putative methyl-accepting chemotaxis protein (MCP) [K03406]
- CNEO_3961: Putative methyl-accepting chemotaxis protein (MCP) [K03406]
- cheA (CNEO_3883): Chemotaxis sensor histidine kinase [K03407; EC 2.7.13.3]
- cheC (CNEO_3882): chemotaxis protein CheC [K03410]
- cheD (CNEO_3886): Chemoreceptor glutamine deamidase [K03411; EC 3.5.1.44]
- cheB (CNEO_3206): Chemotaxis response regulator protein-glutamate methylesterase [K03412; EC 3.1.1.61, 3.5.1.44]
- cheB (CNEO_3885): Chemotaxis response regulator protein-glutamate methylesterase [K03412; EC 3.1.1.61, 3.5.1.44]
- cheY (CNEO_2052): two-component system, chemotaxis family, chemotaxis protein CheY [K03413]
- cheY (CNEO_3881): two-component system, chemotaxis family, chemotaxis protein CheY [K03413]
- CNEO_2260: two-component system, chemotaxis family, chemotaxis protein CheV [K03415]
- CNEO_1134: ribose transport system substrate-binding protein [K10439]
- rbsC (CNEO_2855): ribose transport system substrate-binding protein [K10439]
- rsbB (CNEO_2858): ribose transport system substrate-binding protein [K10439]
- CNEO_3985: methyl-galactoside transport system substrate-binding protein [K10540]
- appA (CNEO_2636): dipeptide transport system substrate-binding protein [K12368]
